Organism: Laodelphax striatellus. Proteins placed by automatic annotation (unreviewed entries).

Member: aldose 1-epimerase (EC 5.1.3.3). Genes: LSTR_LSTR012231 (A0A482WS33), LSTR_LSTR010844 (A0A482WSA0)
  alpha-D-glucose = beta-D-glucose [RHEA:10264]
  alpha-D-galactose = beta-D-galactose [RHEA:28675]
Member: hexokinase (EC 2.7.1.1); glucokinase (EC 2.7.1.2). Genes: LSTR_LSTR001975 (A0A482XH92)
  D-glucose + ATP = D-glucose 6-phosphate + ADP + H(+) [RHEA:17825]
  a D-hexose + ATP = a D-hexose 6-phosphate + ADP + H(+) [RHEA:22740]
  D-fructose + ATP = D-fructose 6-phosphate + ADP + H(+) [RHEA:16125]
Member: hexokinase (EC 2.7.1.1); glucokinase (EC 2.7.1.2). Genes: LSTR_LSTR001047 (A0A482X1R5)
  D-glucose + ATP = D-glucose 6-phosphate + ADP + H(+) [RHEA:17825]
  a D-hexose + ATP = a D-hexose 6-phosphate + ADP + H(+) [RHEA:22740]
  D-fructose + ATP = D-fructose 6-phosphate + ADP + H(+) [RHEA:16125]
  D-mannose + ATP = D-mannose 6-phosphate + ADP + H(+) [RHEA:11028]

Pathway: hexose metabolism (carbohydrate metabolism) in Laodelphax striatellus.
